# Carbohydrate metabolism > nucleotide sugar biosynthesis > UDP-D-galacturonic acid biosynthesis

Organism: Gossypium hirsutum
Source: MapMan bin assignment (PLAZA 5.0)

Carbohydrate metabolism > nucleotide sugar biosynthesis > UDP-D-galacturonic acid biosynthesis > UDP-D-glucuronic acid 4-epimerase (21):
- Gohir.D08G098050
- Gohir.D08G192200
- Gohir.A08G173500
- Gohir.A07G146200
- Gohir.A05G345866
- Gohir.D08G256300
- Gohir.A08G235900
- Gohir.D11G084900
- Gohir.D11G210000
- Gohir.A11G080200
- Gohir.D08G156400
- Gohir.D08G041900
- Gohir.D10G138400
- Gohir.D07G152300
- Gohir.D04G086700
- Gohir.A08G135600
- Gohir.A11G213200
- Gohir.A02G019300
- Gohir.D02G022600
- Gohir.A08G030800
- Gohir.A10G127600

Carbohydrate metabolism > nucleotide sugar biosynthesis > UDP-D-galacturonic acid biosynthesis > salvage biosynthesis (2):
Gohir.A05G001766 Gohir.D05G002100

Identifier: 3.13.4
Parent bin: Carbohydrate metabolism > nucleotide sugar biosynthesis
Child terms with annotated genes: Carbohydrate metabolism > nucleotide sugar biosynthesis > UDP-D-galacturonic acid biosynthesis > UDP-D-glucuronic acid 4-epimerase (21); Carbohydrate metabolism > nucleotide sugar biosynthesis > UDP-D-galacturonic acid biosynthesis > salvage biosynthesis (2)
